Clusters of the STRING functional association network
Organism: Macaca mulatta

Collagen IV, non-collagenous: COL4A6, COL4A1, COL4A4, COL4A2, COL4A5, COL4A3
Metaphase/anaphase transition of cell cycle: CDC23, ANAPC2, CDC27, ANAPC4, CDC16, ANAPC1
Mixed, incl. Peptidyl-lysine hydroxylation, and EMI domain: SERPINH1, P3H4, COL28A1, COL6A6, COL26A1, PLOD3
Mixed, incl. Collagenase NC10/endostatin, and Procollagen-lysine 5-dioxygenase activity: COL23A1, COL18A1, COL15A1, COLGALT2, COLGALT1, PLOD2, PLOD1
Mixed, incl. Prolyl 3-hydroxylase, and Cornichon, conserved site: TMEM38B, IFITM5, COL19A1, COL27A1, CRTAP, CNIH1, ADAMTS14, P3H1, P3H3, PPIB, COL22A1, SP7, SLC26A2, SERPINF1, CNIH3, COL8A1
Prolyl 3-hydroxylase, and Negative regulation of post-translational protein modification: CRTAP, P3H1, P3H3, PPIB, SLC26A2
Cornichon, conserved site, and Thrombospondin N-terminal -like domains.: COL19A1, COL27A1, CNIH1, ADAMTS14, COL22A1, CNIH3
Mixed, incl. Cell-extracellular matrix interactions, and Scrib-APC-beta-catenin complex: PDGFRL, KRT10, ENOSF1, LIMS2, ILK, FERMT3, RIPK4, TGM5, FERMT1, SCRIB, RSU1, PARVA, LIMS1, PARVG, ARMC9, ENSMMUP00000069911, PARVB
Mixed, incl. Parvin, and LIM and senescent cell antigen-like-containing domain protein 1-4-like: PDGFRL, LIMS2, ILK, FERMT3, RIPK4, SCRIB, RSU1, PARVA, LIMS1, PARVG, ENSMMUP00000069911, PARVB
Parvin, and LIM and senescent cell antigen-like-containing domain protein 1-4-like: ILK, RSU1, PARVA, LIMS1, PARVG
Mixed, incl. Leupaxin/Paxillin/TGFB1I1, and Complement component C1q domain.: LPXN, C1QTNF2, TMEM217, CCNJL, ZNF91
Mixed, incl. Peptidase M10A, and Elastic fibre formation: TIMP4, MMP1, FBLN1, MMP7, LOXL1, FBN1, MMP3, MMP12, MMP13, TIMP2, FBLN5, MMP11, MMP17, FBN2, MFAP5, HAS3, ACAN, MMP16, ADAMTS5, ADAMTS1, MMP14, MMP9, LOXL2, COL12A1, MMP10, ADAMTS9, TIMP1, MMP28, MMP24, MMP2, MMP19, ELN, ARHGAP21, HAPLN1, BCAN, SNAI1, TIMP3, NCAN, VCAN, LOXL4, PCSK4, LOX, ADAMTS4, MMP15, MFAP2, ADAMTS7, SERPINB1
Peptidase M10A, and Elastic fibre formation: TIMP4, MMP1, FBLN1, MMP7, LOXL1, FBN1, MMP3, MMP12, MMP13, TIMP2, FBLN5, MMP11, MMP17, FBN2, MFAP5, HAS3, ACAN, MMP16, ADAMTS5, MMP14, MMP9, LOXL2, MMP10, ADAMTS9, TIMP1, MMP28, MMP2, MMP19, ELN, HAPLN1, BCAN, SNAI1, TIMP3, NCAN, VCAN, LOXL4, PCSK4, LOX, ADAMTS4, MMP15, MFAP2
Peptidase M10A, and Protease inhibitor I35 (TIMP): TIMP4, MMP1, FBLN1, MMP7, MMP3, MMP12, MMP13, TIMP2, MMP11, MMP17, HAS3, ACAN, MMP16, ADAMTS5, MMP14, MMP9, MMP10, ADAMTS9, TIMP1, MMP28, MMP2, MMP19, HAPLN1, BCAN, TIMP3, NCAN, VCAN, PCSK4, ADAMTS4, MMP15
Peptidase M10A, and Protease inhibitor I35 (TIMP): TIMP4, MMP1, MMP7, MMP3, MMP12, TIMP2, MMP11, MMP17, MMP16, MMP14, MMP9, MMP10, ADAMTS9, TIMP1, MMP28, MMP2, MMP19, TIMP3, PCSK4, MMP15
Peptidase M10A, cysteine switch, zinc binding site, and Protease inhibitor I35 (TIMP): TIMP4, MMP1, MMP7, MMP3, MMP12, TIMP2, MMP16, MMP14, MMP9, MMP10, TIMP1, MMP28, MMP2, TIMP3, MMP15
Peptidase M10A, cysteine switch, zinc binding site, and Protease inhibitor I35 (TIMP): MMP1, MMP7, MMP3, TIMP2, MMP14, MMP9, MMP10, TIMP1, MMP2, TIMP3
Tissue inhibitor of metalloproteinase, conserved site, and Peptidase M10A, cysteine switch, zinc binding site: TIMP2, MMP14, MMP9, MMP2, TIMP3
Mixed, incl. Link (Hyaluronan-binding), and Glycosyl transferase family 21: FBLN1, MMP13, HAS3, ACAN, ADAMTS5, HAPLN1, BCAN, NCAN, VCAN, ADAMTS4
Perisynaptic extracellular matrix, and Tooth eruption: MMP13, ACAN, ADAMTS5, BCAN, ADAMTS4
Mixed, incl. Lysyl oxidase, and Microfibril-associated glycoprotein: LOXL1, FBN1, FBLN5, FBN2, MFAP5, LOXL2, ELN, SNAI1, LOXL4, LOX, MFAP2
Microfibril-associated glycoprotein, and Fibrillin 1, unique N-terminal domain: FBN1, FBN2, MFAP5, ELN, MFAP2
Mixed, incl. Serpin B9/maspin, and Anchoring collagen complex: ADAMTS1, COL12A1, MMP24, ARHGAP21, ADAMTS7, SERPINB1
ADAMTS/ADAMTS-like, cysteine-rich domain 3, and Fringe-like: CACFD1, ADAMTS2, ADAMTS10, ADAMTSL1, CPAMD8, ADAMTSL4, ADAMTSL5, ZNF469, ADAMTS17, B3GLCT
ADAMTS/ADAMTS-like: ADAMTS10, ADAMTSL1, ADAMTSL5, ADAMTS17, B3GLCT
Mixed, incl. NIDO domain, and Skeletal muscle acetylcholine-gated channel clustering: FMN1, MUSK, NEURL1B, NID1, NID2, COCH, SYT15, LRP4, BCHE, RAPSN, AGRN, DOK7, HSPG2, TBCEL
Mixed, incl. G2 nidogen domain and fibulin, and Skeletal muscle acetylcholine-gated channel clustering: MUSK, NID1, NID2, LRP4, AGRN, DOK7, HSPG2
Mixed, incl. CSPG repeat, and G2F domain: SCEL, ARID5B, FRAS1, COL14A1, FREM2, PSTPIP2, PHF2, HMCN1, FREM1, BNC1, TLL1, NUCKS1
Mixed, incl. CSPG repeat, and G2F domain: SCEL, FRAS1, COL14A1, FREM2, HMCN1, FREM1, BNC1
Mixed, incl. Modulation by host of viral transcription, and Regulation of ribosomal DNA heterochromatin assembly: ARID5B, PSTPIP2, PHF2, TLL1, NUCKS1
Mostly uncharacterized, incl. Protein Smaug, SAM domain, and Growth-Arrest-Specific Protein 2 Domain: MMP26, NXPH3, SPOCK3, SAMD4A, ARL4C, LRRC17, ECEL1, GAS2L3, PTPRE, JDP2, OVGP1, FGD6
Mixed, incl. Negative regulation of binding of sperm to zona pellucida, and Neurexophilin: MMP26, NXPH3, LRRC17, ECEL1, OVGP1
Mixed, incl. Protein Smaug, SAM domain, and Growth-Arrest-Specific Protein 2 Domain: SPOCK3, SAMD4A, GAS2L3, PTPRE, FGD6
Mixed, incl. Prosaposin receptor activity, and Filopodium tip: NACC2, VIM, CIB3, GPR37, NR2C2AP, LMBR1L, SLC35E1, FKBP10, HOPX, CHD6, ARHGEF1, NEDD9, BRICD5, CIB1, GPR37L1, FAM107A, ZPLD1, THOP1
Mostly uncharacterized, incl. Prosaposin receptor activity, and Serine rich protein interaction domain: CIB3, GPR37, NR2C2AP, LMBR1L, SLC35E1, FKBP10, CHD6, ARHGEF1, NEDD9, BRICD5, CIB1, ZPLD1, THOP1
Mixed, incl. Prosaposin receptor activity, and Serine rich protein interaction domain: GPR37, CHD6, ARHGEF1, NEDD9, THOP1
Mixed, incl. Vestibular reflex, and The BRICHOS domain is about 100 amino acids long. It is found in a variety of proteins implicated in dementia, respiratory distress and cancer. Its exact function is unknown: CIB3, NR2C2AP, SLC35E1, BRICD5, ZPLD1
Mixed, incl. Prosaposin receptor activity, and Protein of unknown function (DUF1151): NACC2, VIM, HOPX, GPR37L1, FAM107A
Mixed, incl. Catenin complex, and Nephrin family interactions: CDH6, CDH20, ZNF362, SRBD1, NPHS2, CDH22, DCHS1, CDH26, TNMD, ZBTB33, PKP4, CDH1, CDH15, CDH10, CDH4, JUP, FEZ2, DCHS2, CDH2, CSPG4, KIRREL2, ARVCF, CTNNA1, CDH8, ZNF512, NPHS1, CDH9, PCDHGB4, CTNND2, CDH3, ZNF451, ERBIN, FAT4, CDH12, CTNNA2, CTNND1, ZNF669, ARHGAP28, PRG4, GAS8, CDH18, NR4A2, MYO3A, CDH19, KIRREL3, CDH13, CDH17, HDGF, KIRREL1, CDH11, CINP, CD2AP, ENSMMUP00000070718, ENSMMUP00000070763, ISLR2, DRAM2, CDH7, ISLR, PCDHGB5, DSTN
Mixed, incl. Catenin complex, and Nephrin family interactions: CDH6, CDH20, NPHS2, CDH22, DCHS1, CDH26, ZBTB33, PKP4, CDH1, CDH15, CDH10, CDH4, JUP, DCHS2, CDH2, KIRREL2, ARVCF, CTNNA1, CDH8, NPHS1, CDH9, PCDHGB4, CDH3, ERBIN, CDH12, CTNNA2, CTNND1, ZNF669, ARHGAP28, GAS8, CDH18, NR4A2, MYO3A, CDH19, KIRREL3, CDH13, CDH17, KIRREL1, CDH11, CINP, CD2AP, ENSMMUP00000070718, ENSMMUP00000070763, ISLR2, CDH7, ISLR, PCDHGB5, DSTN
